Pyrimidine metabolism - Jatropha curcas (Barbados nut)
KEGG pathway jcu00240
Organism: Jatropha curcas (Barbados nut) (Eukaryotes > Plants > Eudicots > Spurge family)
Genes are placed on KEGG's reference pathway by orthology. The organism may not use every step.
Class: Metabolism > Nucleotide metabolism

[Pyrimidine degradation, uracil => beta-alanine, thymine => 3-aminoisobutanoate (module M00046, complete in this genome)]
Step 1: Uracil <=> 5,6-Dihydrouracil. 5,6-Dihydrouracil + NADP+ <=> Uracil + NADPH + H+ (R00978, EC 1.3.1.2). Catalysed by dihydropyrimidine dehydrogenase (NADP+): 105646380.
Step 2: 5,6-Dihydrouracil <=> 3-Ureidopropionate. 5,6-Dihydrouracil + H2O <=> 3-Ureidopropionate (R02269, EC 3.5.2.2). Catalysed by dihydropyrimidinase: PYD2 (105628949).
Step 3: 3-Ureidopropionate => beta-Alanine. 3-Ureidopropionate + H2O <=> beta-Alanine + CO2 + Ammonia (R00905, EC 3.5.1.6). Catalysed by beta-ureidopropionase: BETA-UP (105641437).
Step 4: New starting compound: Thymine <=> (R)-5,6-Dihydrothymine. (R)-5,6-Dihydrothymine + NADP+ <=> Thymine + NADPH + H+ (R01415, EC 1.3.1.2). Catalysed by dihydropyrimidine dehydrogenase (NADP+): 105646380.
Step 5: (R)-5,6-Dihydrothymine <=> (R)-3-Ureidoisobutyrate. (R)-5,6-Dihydrothymine + H2O <=> (R)-3-Ureidoisobutyrate (R03055, EC 3.5.2.2). Catalysed by dihydropyrimidinase: PYD2.
Step 6: (R)-3-Ureidoisobutyrate => (R)-3-Amino-2-methylpropanoate. (R)-3-Ureidoisobutyrate + H2O <=> (R)-3-Amino-2-methylpropanoate + CO2 + Ammonia (R04666, EC 3.5.1.6). Catalysed by beta-ureidopropionase: BETA-UP.

[Pyrimidine deoxyribonucleotide biosynthesis, UDP => dTTP (module M00938, complete in this genome)]
Step 1: UDP => dUDP. dUDP + Thioredoxin disulfide + H2O <=> Thioredoxin + UDP (R02018, EC 1.17.4.1). Catalysed by ribonucleoside-diphosphate reductase subunit M1: 105635495, 105636584; ribonucleoside-diphosphate reductase subunit M2: RNR2A (105631901), TSO2 (105632538).
Step 2: dUDP <=> dUTP. ATP + dUDP <=> ADP + dUTP (R02331, EC 2.7.4.6). Catalysed by nucleoside-diphosphate kinase: NDKB (105643233), NDPK2 (105640241), 105648663.
Step 3: dUTP => dUMP. dUTP + H2O <=> dUMP + Diphosphate (R02100, EC 3.6.1.23). Catalysed by dUTP diphosphatase: DUT1 (105633776).
Step 4: dUMP => dTMP. dUMP + 5,10-Methylenetetrahydrofolate <=> Dihydrofolate + dTMP (R02101, EC 2.1.1.45). Catalysed by dihydrofolate reductase / thymidylate synthase: 105630137.
Step 5: dTMP => dTDP. ATP + dTMP <=> ADP + dTDP (R02094, EC 2.7.4.9). Catalysed by dTMP kinase: ZEU1 (105633090).
Step 6: dTDP <=> dTTP. ATP + dTDP <=> ADP + dTTP (R02093, EC 2.7.4.6). Catalysed by nucleoside-diphosphate kinase: NDKB, NDPK2, 105648663.

[Pyrimidine ribonucleotide biosynthesis, UMP => UDP/UTP,CDP/CTP (module M00052, complete in this genome)]
Step 1: UMP <=> UDP. ATP + UMP <=> ADP + UDP (R00158, EC 2.7.4.14, 2.7.4.22). Catalysed by uridylate kinase: 105645162; UMP-CMP kinase: 105640099, 105640100, 105640689, 105643274, 105648866.
Step 2: UDP <=> UTP. ATP + UDP <=> ADP + UTP (R00156, EC 2.7.4.6). Catalysed by nucleoside-diphosphate kinase: NDKB, NDPK2, 105648663.
Step 3: UTP => CTP. ATP + UTP + Ammonia <=> ADP + Orthophosphate + CTP (R00571, EC 6.3.4.2). Catalysed by CTP synthase: 105636830, 105631783, 105642594. Alternatively: ATP + UTP + L-Glutamine + H2O <=> ADP + Orthophosphate + CTP + L-Glutamate (R00573, EC 6.3.4.2). Catalysed by CTP synthase: 105636830, 105631783, 105642594.
Step 4: CTP <=> CDP. ATP + CDP <=> ADP + CTP (R00570, EC 2.7.4.6). Catalysed by nucleoside-diphosphate kinase: NDKB, NDPK2, 105648663.

[Deoxyribonucleotide biosynthesis, ADP/GDP/CDP/UDP => dATP/dGTP/dCTP/dUTP (module M00053, complete in this genome)]
Step 1: ADP => dADP. dADP + Thioredoxin disulfide + H2O <=> Thioredoxin + ADP (R02017, EC 1.17.4.1). Catalysed by ribonucleoside-diphosphate reductase subunit M1: 105635495, 105636584; ribonucleoside-diphosphate reductase subunit M2: RNR2A, TSO2.
Step 2: dADP => dATP. ATP + dADP <=> ADP + dATP (R01137, EC 2.7.4.6). Catalysed by nucleoside-diphosphate kinase: NDKB, NDPK2, 105648663.
Step 3: New starting compound: GDP => dGDP. dGDP + Thioredoxin disulfide + H2O <=> GDP + Thioredoxin (R02019, EC 1.17.4.1). Catalysed by ribonucleoside-diphosphate reductase subunit M1: 105635495, 105636584; ribonucleoside-diphosphate reductase subunit M2: RNR2A, TSO2.
Step 4: dGDP => dGTP. ATP + dGDP <=> ADP + dGTP (R01857, EC 2.7.4.6). Catalysed by nucleoside-diphosphate kinase: NDKB, NDPK2, 105648663.
Step 5: New starting compound: CDP => dCDP. dCDP + Thioredoxin disulfide + H2O <=> Thioredoxin + CDP (R02024, EC 1.17.4.1). Catalysed by ribonucleoside-diphosphate reductase subunit M1: 105635495, 105636584; ribonucleoside-diphosphate reductase subunit M2: RNR2A, TSO2.
Step 6: dCDP <=> dCTP. ATP + dCDP <=> ADP + dCTP (R02326, EC 2.7.4.6). Catalysed by nucleoside-diphosphate kinase: NDKB, NDPK2, 105648663.
Step 7: New starting compound: UDP => dUDP. Reaction R02018 (105635495, 105636584, RNR2A, TSO2), as in step 1 of module M00938.
Step 8: dUDP <=> dUTP. Reaction R02331 (NDKB, NDPK2, 105648663), as in step 2 of module M00938.

[Further reactions]
* L-Glutamine => Carbamoyl phosphate. 2 ATP + L-Glutamine + HCO3- + H2O <=> 2 ADP + Orthophosphate + L-Glutamate + Carbamoyl phosphate (R00575, EC 6.3.5.5). Catalysed by carbamoyl-phosphate synthase large subunit: CARB (105628144); carbamoyl-phosphate synthase small subunit: 105628947, 105646729.
* Carbamoyl phosphate => N-Carbamoyl-L-aspartate. Carbamoyl phosphate + L-Aspartate <=> Orthophosphate + N-Carbamoyl-L-aspartate (R01397, EC 2.1.3.2). Catalysed by aspartate carbamoyltransferase catalytic subunit: PYRB (105633006).
* N-Carbamoyl-L-aspartate <=> (S)-Dihydroorotate. (S)-Dihydroorotate + H2O <=> N-Carbamoyl-L-aspartate (R01993, EC 3.5.2.3). Catalysed by dihydroorotase: PYR4 (105636147).
* (S)-Dihydroorotate <=> Orotate. (S)-Dihydroorotate + Quinone <=> Orotate + Hydroquinone (R01868, EC 1.3.5.2). Catalysed by dihydroorotate dehydrogenase: 105639911.
* Orotate + 5-Phospho-alpha-D-ribose 1-diphosphate <=> Orotidine 5'-phosphate. Orotidine 5'-phosphate + Diphosphate <=> Orotate + 5-Phospho-alpha-D-ribose 1-diphosphate (R01870, EC 2.4.2.10). Catalysed by uridine monophosphate synthetase: 105631215.
* Orotidine 5'-phosphate => UMP. Orotidine 5'-phosphate <=> UMP + CO2 (R00965, EC 4.1.1.23). Catalysed by uridine monophosphate synthetase: 105631215.
* Uracil => UMP. UMP + Diphosphate <=> Uracil + 5-Phospho-alpha-D-ribose 1-diphosphate (R00966, EC 2.4.2.9). Catalysed by uracil phosphoribosyltransferase: UPP (105646694).
* UMP => Uridine. UMP + H2O <=> Uridine + Orthophosphate (R00963, EC 3.1.3.5). Catalysed by 5'/3'-nucleotidase: 105631443, 105631978, 105637905.
* Uridine => UMP. ATP + Uridine <=> ADP + UMP (R00964, EC 2.7.1.48). Catalysed by uridine kinase: 105633735, UKL2 (105632736), 105639138, 105640718, 105650616.
* Uracil <=> Pseudouridine 5'-phosphate. Uracil + D-Ribose 5-phosphate <=> Pseudouridine 5'-phosphate + H2O (R01055, EC 4.2.1.70). Catalysed by pseudouridylate synthase: 105628643.
* Uridine => UMP. UTP + Uridine <=> UDP + UMP (R00967). Catalysed by uridine kinase: 105633735, UKL2, 105639138, 105640718, 105650616.
* Uridine => UMP. GTP + Uridine <=> GDP + UMP (R00968, EC 2.7.1.48). Catalysed by uridine kinase: 105633735, UKL2, 105639138, 105640718, 105650616.
* Uridine => UMP. ITP + Uridine <=> IDP + UMP (R00970). Catalysed by uridine kinase: 105633735, UKL2, 105639138, 105640718, 105650616.
* Uridine => Uracil. Uridine + H2O <=> Uracil + D-Ribose (R01080, EC 3.2.2.3). Catalysed by uridine nucleosidase: URH1 (105629478), URH2 (105641878).
* Uridine => UMP. dGTP + Uridine <=> dGDP + UMP (R01880). Catalysed by uridine kinase: 105633735, UKL2, 105639138, 105640718, 105650616.
* Uridine => UMP. dTTP + Uridine <=> dTDP + UMP (R02097). Catalysed by uridine kinase: 105633735, UKL2, 105639138, 105640718, 105650616.
* Uridine => UMP. dCTP + Uridine <=> dCDP + UMP (R02327). Catalysed by uridine kinase: 105633735, UKL2, 105639138, 105640718, 105650616.
* Uridine => UMP. dUTP + Uridine <=> dUDP + UMP (R02332). Catalysed by uridine kinase: 105633735, UKL2, 105639138, 105640718, 105650616.
* UDP => UMP. UDP + H2O <=> UMP + Orthophosphate (R00155, EC 3.6.1.5). Catalysed by apyrase: 105629332, 105630441; apyrase: 105650422.
* dUMP => dUDP. ATP + dUMP <=> ADP + dUDP (R02098, EC 2.7.4.9). Catalysed by dTMP kinase: ZEU1.
* dUMP => Deoxyuridine. dUMP + H2O <=> Deoxyuridine + Orthophosphate (R02102, EC 3.1.3.5, 3.1.3.89). Catalysed by 5'/3'-nucleotidase: 105631443, 105631978, 105637905; 5'-deoxynucleotidase: 105633582, 105641941.
* Deoxyuridine => dUMP. ATP + Deoxyuridine <=> ADP + dUMP (R02099, EC 2.7.1.21). Catalysed by thymidine kinase: TK1A (105641478).
* dTMP => Thymidine. dTMP + H2O <=> Thymidine + Orthophosphate (R01569, EC 3.1.3.5, 3.1.3.89). Catalysed by 5'/3'-nucleotidase: 105631443, 105631978, 105637905; 5'-deoxynucleotidase: 105633582, 105641941.
* Thymidine => dTMP. ATP + Thymidine <=> ADP + dTMP (R01567, EC 2.7.1.21). Catalysed by thymidine kinase: TK1A.
* dTDP => dTMP. dTDP + H2O <=> dTMP + Orthophosphate (R02092, EC 3.6.1.5). Catalysed by apyrase: 105629332, 105630441; apyrase: 105650422.
* dTTP => dTDP. dTTP + H2O <=> dTDP + Orthophosphate (R02095, EC 3.6.1.5). Catalysed by apyrase: 105629332, 105630441; apyrase: 105650422.
* dTTP => dTMP. dTTP + H2O <=> dTMP + Diphosphate (R11323, EC 3.6.1.9). Catalysed by ectonucleotide pyrophosphatase/phosphodiesterase family member 1/3: 105637870.
* UTP => UDP. UTP + H2O <=> UDP + Orthophosphate (R00159, EC 3.6.1.5). Catalysed by apyrase: 105629332, 105630441; apyrase: 105650422.
* UTP => UMP. UTP + H2O <=> UMP + Diphosphate (R00662, EC 3.6.1.9). Catalysed by ectonucleotide pyrophosphatase/phosphodiesterase family member 1/3: 105637870.
* CTP => CMP. CTP + H2O <=> CMP + Diphosphate (R00515, EC 3.6.1.9). Catalysed by ectonucleotide pyrophosphatase/phosphodiesterase family member 1/3: 105637870.
* Cytidine => CMP. ATP + Cytidine <=> ADP + CMP (R00513, EC 2.7.1.48). Catalysed by uridine kinase: 105633735, UKL2, 105639138, 105640718, 105650616.
* CMP => Cytidine. CMP + H2O <=> Cytidine + Orthophosphate (R00511, EC 3.1.3.5). Catalysed by 5'/3'-nucleotidase: 105631443, 105631978, 105637905.
* Cytidine => CMP. UTP + Cytidine <=> UDP + CMP (R00516). Catalysed by uridine kinase: 105633735, UKL2, 105639138, 105640718, 105650616.
* CMP <=> CDP. ATP + CMP <=> ADP + CDP (R00512, EC 2.7.4.14). Catalysed by UMP-CMP kinase: 105640099, 105640100, 105640689, 105643274, 105648866.
* CDP => CMP. CDP + H2O <=> CMP + Orthophosphate (R00514, EC 3.6.1.5). Catalysed by apyrase: 105629332, 105630441; apyrase: 105650422.
* dCTP => dCMP. dCTP + H2O <=> dCMP + Diphosphate (R01668, EC 3.6.1.12). Catalysed by dCTP diphosphatase: 105640582, 105632157.
* dCMP => dUMP. dCMP + H2O <=> dUMP + Ammonia (R01663, EC 3.5.4.12). Catalysed by dCMP deaminase: 105640194.
* dCMP => Deoxycytidine. dCMP + H2O <=> Deoxycytidine + Orthophosphate (R01664, EC 3.1.3.5, 3.1.3.89). Catalysed by 5'/3'-nucleotidase: 105631443, 105631978, 105637905; 5'-deoxynucleotidase: 105633582, 105641941.
* dCMP <=> dCDP. ATP + dCMP <=> ADP + dCDP (R01665, EC 2.7.4.14). Catalysed by UMP-CMP kinase: 105640099, 105640100, 105640689, 105643274, 105648866.
* 2'-Deoxy-5-hydroxymethylcytidine-5'-diphosphate => 2'-Deoxy-5-hydroxymethylcytidine-5'-triphosphate. 2'-Deoxy-5-hydroxymethylcytidine-5'-diphosphate + ATP <=> 2'-Deoxy-5-hydroxymethylcytidine-5'-triphosphate + ADP (R00139, EC 2.7.4.6). Catalysed by nucleoside-diphosphate kinase: NDKB, NDPK2, 105648663.
* Deoxycytidine => Deoxyuridine. Deoxycytidine + H2O <=> Deoxyuridine + Ammonia (R02485, EC 3.5.4.5). Catalysed by cytidine deaminase: CDA1 (105642576).
* Cytidine => CMP. GTP + Cytidine <=> GDP + CMP (R00517, EC 2.7.1.48). Catalysed by uridine kinase: 105633735, UKL2, 105639138, 105640718, 105650616.
* Cytidine => CMP. dATP + Cytidine <=> dADP + CMP (R01548). Catalysed by uridine kinase: 105633735, UKL2, 105639138, 105640718, 105650616.
* Cytidine => Uridine. Cytidine + H2O <=> Uridine + Ammonia (R01878, EC 3.5.4.5). Catalysed by cytidine deaminase: CDA1.
* Cytidine => CMP. dGTP + Cytidine <=> dGDP + CMP (R02091). Catalysed by uridine kinase: 105633735, UKL2, 105639138, 105640718, 105650616.
* Cytidine => CMP. dCTP + Cytidine <=> dCDP + CMP (R02371). Catalysed by uridine kinase: 105633735, UKL2, 105639138, 105640718, 105650616.
* Cytidine => CMP. dUTP + Cytidine <=> dUDP + CMP (R02372). Catalysed by uridine kinase: 105633735, UKL2, 105639138, 105640718, 105650616.
* CTP => CDP. CTP + H2O <=> CDP + Orthophosphate (R00569, EC 3.6.1.5). Catalysed by apyrase: 105629332, 105630441; apyrase: 105650422.
* 3'-UMP => Uridine. 3'-UMP + H2O <=> Uridine + Orthophosphate (R01877, EC 3.1.3.6). Catalysed by 5'/3'-nucleotidase: 105631443, 105631978, 105637905.
* 3'-CMP => Cytidine. 3'-CMP + H2O <=> Cytidine + Orthophosphate (R02370, EC 3.1.3.6). Catalysed by 5'/3'-nucleotidase: 105631443, 105631978, 105637905.

[Modules complete in this genome]
* Pyrimidine degradation, uracil => beta-alanine, thymine => 3-aminoisobutanoate (M00046)
* Pyrimidine ribonucleotide biosynthesis, UMP => UDP/UTP,CDP/CTP (M00052)
* Deoxyribonucleotide biosynthesis, ADP/GDP/CDP/UDP => dATP/dGTP/dCTP/dUTP (M00053)
* Pyrimidine deoxyribonucleotide biosynthesis, UDP => dTTP (M00938)
